Class I peroxisomal membrane protein import

Organism: Caenorhabditis elegans
Source: Reactome R-CEL-9603798; GO: protein import into peroxisome membrane (GO:0045046)

Inferred computationally, by protein orthology, from the curated human pathway; names of forms and residue numbers follow that pathway's proteins.

Part of: Protein localization

Evidence (PubMed): 21768384, 17069900, 28146471, 25517356, 16895967, 28325759, 15007061, 26392202, 19114594, 26572236, 26434995, 21102411, 10430017, 25062251, 25002403, 25177298, 16980692, 12924628, 16280322, 18174172, 25903784, 20554521, 26408931, 16717127

Steps in order:

(1) PEX19 binds class I peroxisomal membrane proteins
Reaction: prx-19 {S-farnesyl-L-cysteine at 296} + Class I Peroxisomal Membrane Proteins → PEX19:class I PMP
Location: cytosol
Where:
  Class I Peroxisomal Membrane Proteins = any of pmp-4, pmp-2, acbp-4, Homologues of ALDH3A2-2, ATAD1 (mspn-1), fis-2, PEX12 (prx-12), prx-13, pxmp-4
  Homologues of ALDH3A2-2 = any of alh-4, alh-5
  PEX19:class I PMP = complex of prx-19 {S-farnesyl-L-cysteine at 296}, Class I Peroxisomal Membrane Proteins
Evidence (PubMed): 11883941, 17069900, 18782765, 11453642, 26777132, 12751901, 11390669, 28281558, 28325759, 14709540, 10704444, 20531392, 15713480, 16791427, 15781447, 23628762, 11590176, 16980692, 16280322, 9418908, 23460677, 11402059
Followed by: step 2

(2) PEX19:class I PMP binds PEX3
Reaction: PEX19:class I PMP [cytosol] + prx-3 [peroxisomal membrane] → PEX3:PEX19:class I PMP [peroxisomal membrane]
Where:
  PEX3:PEX19:class I PMP = complex of PEX19:class I PMP, prx-3
Evidence (PubMed): 17069900, 22624858, 16895967, 26777132, 15007061, 21102411, 10430017, 25062251, 12924628, 16980692, 16280322, 18174172, 20554521
Followed by: step 3

(3) PEX3:PEX19:class I PMP dissociates
Reaction: PEX3:PEX19:class I PMP [peroxisomal membrane] → prx-3 [peroxisomal membrane] + prx-19 {S-farnesyl-L-cysteine at 296} [cytosol] + Class I Peroxisomal Membrane Proteins [peroxisomal membrane]
Evidence (PubMed): 20531392, 17069900, 25517356, 16280322, 15007061

Participating genes (12): acbp-4, alh-4, alh-5, fis-2, mspn-1, pmp-2, pmp-4, prx-12, prx-13, prx-19, prx-3, pxmp-4